# Secondary Metabolites: Trehalose Biosynthesis and Metabolism (SMP0448831)

Organism: Cedecea davisae DSM 4568
Category: Metabolite Pathway / Metabolic
Propagated by homology from SMP0000984

## Description
Threhalose biosynthesis begins with an Alpha-D-glucose-1-phosphate interacting with an ATP through a glucose-1-phosphate adenylyltransferase resulting in the release of a pyrophosphate and an ADP-glucose. The latter compound interacts in a reversible reaction with an amylose through a glycogen synthase resulting in the release of an ADP and an amylose. Amylose then interacts in a reversible reaction with 1,4-α-glucan branching enzyme resulting in a glycogen Glycogen can also be produced by a reversible reaction with Amylose through a maltodextrin phosphorylase, releasing a phosphate and a glycogen. Glycogen is then transformed into trehalose through a glycogen debranching enzyme. Alpha Alpha Trehalose can be degraded by reacting with with a water molecule through a cytoplasmic trehalase resulting in the release of a Beta-D-glucose and an Alpha-D-glucose.phosphorylated resulting in a Beta-D-glucose 6-phosphate. This compound is phosphorylated and can then join glycolysis Alpha Alpha Trehalose can be degraded in the periplasmic space by reacting with with a water molecule through a periplasmic trehalase resulting in the release of a Beta-D-glucose and an Alpha-D-glucose. The beta-D-glucose can be transported into the cytosol through a PTS permease where it is phosphorylated resulting in a Beta-D-glucose 6-phosphate. This compound can then join glycolysis

## Reactions among these elements
1. 4 Amylose => Glycogen + 2 α-D-Glucose; catalysed by Glycogen debranching enzyme
2. Glycogen <=> α,α-trehalose; catalysed by glycogen debranching enzyme
3. α-D-Glucose <=> β-D-Glucose

## Compounds and other labels in the diagram
Adenosine diphosphate; Adenosine triphosphate; ADP-glucose; Amylose; Fructose 1,6-bisphosphate; Glycogen; Hydrogen Ion; Magnesium; Phenylacetic acid; Phosphate; Protein; Pyridoxal 5'-phosphate; Pyrophosphate; Water; α,α-trehalose; α-D-Glucose; α-D-glucose-1-phosphate; β-D-Glucose; β-D-Glucose 6-phosphate